Mycolic acid biosynthesis - Furfurilactobacillus rossiae
KEGG pathway lros00074
Organism: Furfurilactobacillus rossiae (Prokaryotes > Bacteria > Bacilli > Furfurilactobacillus)
Derived from the reference map by orthology, which does not show that the pathway is active here.
Only part of this genome's gene assignments is listed here.
Class: Metabolism > Lipid metabolism

[Reactions]
- Apo-[acyl-carrier protein] => Acyl-carrier protein. CoA + Apo-[acyl-carrier protein] <=> Adenosine 3',5'-bisphosphate + Acyl-carrier protein (R01625, EC 2.7.8.7). Catalysed by holo-[acyl-carrier protein] synthase: LROSL1_0712.
